RNASEH2B
Organism: Homo sapiens
Evidence: text mining, prediction, high-throughput screens or automatic expansion of pathway diagrams; not curated as such by hand
Identifier: Q5TBB1
Protein name: Ribonuclease H2 subunit B

Text-mined or predicted regulation:
Transcription factors without a cited paper, each regulates transcription of RNASEH2B: BCL6, LYL1, MYB, SRF [ReMap, DoRothEA confidence D]; CEBPA, CTCF, E2F4, ETS1, GATA3, MITF, TFAP2C [PAZAR, DoRothEA confidence D]; FOXA1 [ENCODE-distal, PAZAR, DoRothEA confidence D]; RUNX1 [PAZAR, ReMap, DoRothEA confidence B]